Chorismate biosynthesis in Halobacillus litoralis

Class: Metabolic intermediate biosynthesis. Proteins placed by automatic annotation (unreviewed entries).

Sub-pathway: chorismate from D-erythrose 4-phosphate and phosphoenolpyruvate
Step 2 of 7: 3-dehydroquinate synthase (EC 4.2.3.4). Genes: aroB (HLI_00490, A0A410M819), aroB (GLV98_03195, A0A845E2J2)
  7-phospho-2-dehydro-3-deoxy-D-arabino-heptonate = 3-dehydroquinate + phosphate [RHEA:21968]
Step 3 of 7: 3-dehydroquinate dehydratase (EC 4.2.1.10). Genes: aroQ (HLI_19390, A0A410MHP1), aroQ (GLV98_00780, A0A845E8A0)
  3-dehydroquinate = 3-dehydroshikimate + H2O [RHEA:21096]
Step 4 of 7: shikimate dehydrogenase (NADP(+)) (EC 1.1.1.25). Genes: aroE (HLI_18840, A0A410MHE2), aroE (GLV98_00225, A0A845E101)
  shikimate + NADP(+) = 3-dehydroshikimate + NADPH + H(+) [RHEA:17737]
Step 5 of 7: shikimate kinase (EC 2.7.1.71). Genes: aroK (HLI_19325, A0A410MHP8), aroK (GLV98_00715, A0A845E9J7)
  shikimate + ATP = 3-phosphoshikimate + ADP + H(+) [RHEA:13121]
Step 6 of 7: 3-phosphoshikimate 1-carboxyvinyltransferase (EC 2.5.1.19). Genes: aroA (HLI_00510, A0A410M6Z9), aroA (GLV98_03215, A0A845E186)
  3-phosphoshikimate + phosphoenolpyruvate = 5-O-(1-carboxyvinyl)-3-phosphoshikimate + phosphate [RHEA:21256]
Step 7 of 7: chorismate synthase (EC 4.2.3.5). Genes: aroC (HLI_00485, A0A410M7G0), aroC (GLV98_03190, A0A845EB30)
  5-O-(1-carboxyvinyl)-3-phosphoshikimate = chorismate + phosphate [RHEA:21020]
